Pathway: Valine, leucine and isoleucine biosynthesis - Caldalkalibacillus thermarum
KEGG pathway cthu00290
Organism: Caldalkalibacillus thermarum (Prokaryotes > Bacteria > Bacilli > Caldalkalibacillus)
Derived from the reference map by orthology, which does not show that the pathway is active here.
Only part of this genome's gene assignments is listed here.
Class: Metabolism > Amino acid metabolism

Valine/isoleucine biosynthesis, pyruvate => valine / 2-oxobutanoate => isoleucine (module M00019, complete in this genome)
(1) Pyruvate => (S)-2-Acetolactate. (S)-2-Acetolactate + CO2 <=> 2 Pyruvate (R00226, EC 2.2.1.6). Catalysed by acetolactate synthase I/II/III large subunit: HUR95_06090, ilvB (HUR95_06950); acetolactate synthase I/III small subunit: ilvN (HUR95_06955).
(2) (S)-2-Acetolactate <=> 3-Hydroxy-3-methyl-2-oxobutanoic acid (R05071, EC 1.1.1.86). Catalysed by ketol-acid reductoisomerase: ilvC (HUR95_06960).
(3) 3-Hydroxy-3-methyl-2-oxobutanoic acid <=> (R)-2,3-Dihydroxy-3-methylbutanoate. (R)-2,3-Dihydroxy-3-methylbutanoate + NADP+ <=> 3-Hydroxy-3-methyl-2-oxobutanoic acid + NADPH + H+ (R04440, EC 1.1.1.86). Catalysed by ketol-acid reductoisomerase: ilvC.
  Alternative to steps 2-3: (S)-2-Acetolactate => (R)-2,3-Dihydroxy-3-methylbutanoate. (R)-2,3-Dihydroxy-3-methylbutanoate + NADP+ <=> (S)-2-Acetolactate + NADPH + H+ (R04439, EC 1.1.1.86). Catalysed by ketol-acid reductoisomerase: ilvC.
(4) (R)-2,3-Dihydroxy-3-methylbutanoate => 3-Methyl-2-oxobutanoic acid. (R)-2,3-Dihydroxy-3-methylbutanoate <=> 3-Methyl-2-oxobutanoic acid + H2O (R04441, EC 4.2.1.9). Catalysed by dihydroxy-acid dehydratase: ilvD (HUR95_10750).
(5) 3-Methyl-2-oxobutanoic acid => L-Valine. L-Valine + 2-Oxoglutarate <=> 3-Methyl-2-oxobutanoic acid + L-Glutamate (R01214, EC 2.6.1.42). Catalysed by branched-chain amino acid aminotransferase: ilvE (HUR95_06945).
(6) New starting compound: 2-Oxobutanoate => (S)-2-Aceto-2-hydroxybutanoate. Pyruvate + 2-Oxobutanoate <=> (S)-2-Aceto-2-hydroxybutanoate + CO2 (R08648, EC 2.2.1.6). Catalysed by acetolactate synthase I/II/III large subunit: HUR95_06090, ilvB; acetolactate synthase I/III small subunit: ilvN.
(7) (S)-2-Aceto-2-hydroxybutanoate <=> (R)-3-Hydroxy-3-methyl-2-oxopentanoate (R05069, EC 1.1.1.86). Catalysed by ketol-acid reductoisomerase: ilvC.
(8) (R)-3-Hydroxy-3-methyl-2-oxopentanoate <=> (R)-2,3-Dihydroxy-3-methylpentanoate. (R)-2,3-Dihydroxy-3-methylpentanoate + NADP+ <=> (R)-3-Hydroxy-3-methyl-2-oxopentanoate + NADPH + H+ (R05068, EC 1.1.1.86). Catalysed by ketol-acid reductoisomerase: ilvC.
(9) (R)-2,3-Dihydroxy-3-methylpentanoate => (S)-3-Methyl-2-oxopentanoic acid. (R)-2,3-Dihydroxy-3-methylpentanoate <=> (S)-3-Methyl-2-oxopentanoic acid + H2O (R05070, EC 4.2.1.9). Catalysed by dihydroxy-acid dehydratase: ilvD.
(10) (S)-3-Methyl-2-oxopentanoic acid => L-Isoleucine. L-Isoleucine + 2-Oxoglutarate <=> (S)-3-Methyl-2-oxopentanoic acid + L-Glutamate (R02199, EC 2.6.1.42). Catalysed by branched-chain amino acid aminotransferase: ilvE.

Leucine biosynthesis, 2-oxoisovalerate => 2-oxoisocaproate (module M00432, partly present)
(1) 3-Methyl-2-oxobutanoic acid + Acetyl-CoA => alpha-Isopropylmalate. alpha-Isopropylmalate + CoA <=> Acetyl-CoA + 3-Methyl-2-oxobutanoic acid + H2O (R01213, EC 2.3.3.13). Catalysed by 2-isopropylmalate synthase: HUR95_06965, cimA (HUR95_08780).
(2) alpha-Isopropylmalate <=> (2R,3S)-3-Isopropylmalate. alpha-Isopropylmalate <=> 2-Isopropylmaleate + H2O (R03968, EC 4.2.1.33). Catalysed by 3-isopropylmalate/(R)-2-methylmalate dehydratase large subunit: leuC (HUR95_06975). Then: (2R,3S)-3-Isopropylmalate <=> 2-Isopropylmaleate + H2O (R04001, EC 4.2.1.33). Catalysed by 3-isopropylmalate/(R)-2-methylmalate dehydratase large subunit: leuC.
(3) (2R,3S)-3-Isopropylmalate => 4-Methyl-2-oxopentanoate. (2R,3S)-3-Isopropylmalate + NAD+ <=> (2S)-2-Isopropyl-3-oxosuccinate + NADH + H+ (R04426, EC 1.1.1.85). Catalysed by 3-isopropylmalate dehydrogenase: leuB (HUR95_06970). Then: 4-Methyl-2-oxopentanoate + CO2 <=> (2S)-2-Isopropyl-3-oxosuccinate (R01652). Non-enzymatic.

Further reactions
  L-Threonine => 2-Oxobutanoate. L-Threonine <=> 2-Oxobutanoate + Ammonia (R00996, EC 4.3.1.19). Catalysed by threonine dehydratase: ilvA (HUR95_09850).
  (R)-2-Methylmalate => 2-Methylmaleate. (R)-2-Methylmalate <=> 2-Methylmaleate + H2O (R03896, EC 4.2.1.35). Catalysed by 3-isopropylmalate/(R)-2-methylmalate dehydratase large subunit: leuC.
  2-Methylmaleate => D-erythro-3-Methylmalate. 2-Methylmaleate + H2O <=> D-erythro-3-Methylmalate (R03898, EC 4.2.1.35). Catalysed by 3-isopropylmalate/(R)-2-methylmalate dehydratase large subunit: leuC.
  D-erythro-3-Methylmalate => 2-Oxobutanoate. 2-Oxobutanoate + CO2 + NADH + H+ <=> D-erythro-3-Methylmalate + NAD+ (R00994, EC 1.1.1.85). Catalysed by 3-isopropylmalate dehydrogenase: leuB.
  3-Methyl-2-oxobutanoic acid => L-Valine. L-Valine + H2O + NAD+ <=> 3-Methyl-2-oxobutanoic acid + Ammonia + NADH + H+ (R01434, EC 1.4.1.9). Catalysed by leucine dehydrogenase: HUR95_09725.
  (S)-3-Methyl-2-oxopentanoic acid => L-Isoleucine. L-Isoleucine + NAD+ + H2O <=> (S)-3-Methyl-2-oxopentanoic acid + Ammonia + NADH + H+ (R02196, EC 1.4.1.9). Catalysed by leucine dehydrogenase: HUR95_09725.
  L-Leucine <=> 4-Methyl-2-oxopentanoate. L-Leucine + H2O + NAD+ <=> 4-Methyl-2-oxopentanoate + Ammonia + NADH + H+ (R01088, EC 1.4.1.9). Catalysed by leucine dehydrogenase: HUR95_09725.
  L-Leucine <=> 4-Methyl-2-oxopentanoate. L-Leucine + 2-Oxoglutarate <=> 4-Methyl-2-oxopentanoate + L-Glutamate (R01090, EC 2.6.1.42). Catalysed by branched-chain amino acid aminotransferase: ilvE.

Modules complete in this genome
  Valine/isoleucine biosynthesis, pyruvate => valine / 2-oxobutanoate => isoleucine (M00019)
  Isoleucine biosynthesis, threonine => 2-oxobutanoate => isoleucine (M00570)
